Organism: Allobosea lupini. Proteins placed by automatic annotation (unreviewed entries).

Sub-pathway: dTMP from thymine
Step 1 of 2: thymidine phosphorylase (EC 2.4.2.4); pyrimidine-nucleoside phosphorylase (EC 2.4.2.2). Genes: deoA (SAMN04515666_104396, A0A1H7RHD3)
  thymidine + phosphate = 2-deoxy-alpha-D-ribose 1-phosphate + thymine [RHEA:16037]

Pathway: dTMP biosynthesis via salvage pathway (pyrimidine metabolism) in Allobosea lupini.
